Cell cycle organisation > cytokinesis > phragmoplast disassembly > Katanin ATP-dependent microtubule severing complex > regulatory component
Capsicum annuum, MapMan bin assignment (PLAZA 5.0)

Identifier: 13.4.4.2.2
Parent bin: Cell cycle organisation > cytokinesis > phragmoplast disassembly > Katanin ATP-dependent microtubule severing complex

Genes assigned to this bin (3):
- CAN.G1705.7
- CAN.G419.27
- CAN.G711.4
